# Multi-process regulation > phosphatidylinositol and inositol phosphate system > biosynthesis > phosphatidylinositol kinase activities > phosphatidylinositol 3-kinase (VPS34)

Organism: Cucumis sativus
Source: MapMan bin assignment (MapMan store resource 536)

Genes assigned to this bin (1):
- csav3_2g024650

Identifier: 27.6.1.4.1
Parent bin: Multi-process regulation > phosphatidylinositol and inositol phosphate system > biosynthesis > phosphatidylinositol kinase activities
